TCF23: predicted functional interactions
Reactome functional interaction network. Organism: Homo sapiens.

- TCF23 has a predicted functional interaction (classifier score) with TCF12 (0.95), TCF3 (0.91).